Organism: Pedobacter suwonensis. Proteins placed by automatic annotation (unreviewed entries).

Other members. Genes: SAMN04488511_11166 (A0A1I0TLY6)

Pathway: trehalose biosynthesis (glycan biosynthesis) in Pedobacter suwonensis.
